Pathway: Cationic antimicrobial peptide (CAMP) resistance - Cronobacter muytjensii
KEGG pathway cmw01503
Organism: Cronobacter muytjensii (Prokaryotes > Bacteria > Enterobacteria > Cronobacter)
Derived from the reference map by orthology, which does not show that the pathway is active here.
Class: Human Diseases > Drug resistance: antimicrobial

Interactions and regulation (reference wiring, genes placed by orthology)
  C18G peptide activates AFK63_10750 [phoQ].
  AFK63_10750 [phoQ] activates AFK63_10745 [phoP].
  AFK63_10745 [phoP] induces expression of AFK63_12940 [pagP].
  AFK63_16415 [basS] activates AFK63_16410 [basR].
  AFK63_16410 [basR] induces expression of AFK63_09555 [eptA].
  AFK63_07710 [sapA] binds AFK63_07705 [sapB].
  AFK63_07695 [sapD] binds AFK63_07705 [sapB].
  AFK63_07690 [sapF] binds AFK63_07700 [sapC].
  AFK63_14490 [cutF] activates cpxA.
  cpxA activates AFK63_19055 [cpxR].
  AFK63_19055 [cpxR] induces expression of amiC/AFK63_01170 [amiABC]/AFK63_04000 [amiABC], AFK63_09910 [ldtA_B_C_E]/AFK63_10820 [ldtA_B_C_E]/AFK63_12090 [ldtA_B_C_E], AFK63_14645 [degP], AFK63_18670 [dsbA], AFK63_00225 [PPIA] and AFK63_08645 [marA].
  AFK63_08645 [marA] induces expression of AFK63_06540 [acrA]/AFK63_13355 [acrA], AFK63_06545 [acrB]/AFK63_13360 [acrB] and AFK63_02010 [tolC].
  AFK63_06540 [acrA]/AFK63_13355 [acrA] binds AFK63_06545 [acrB]/AFK63_13360 [acrB].
  The complex of AFK63_06540 [acrA]/AFK63_13355 [acrA] + AFK63_06545 [acrB]/AFK63_13360 [acrB] binds AFK63_02010 [tolC].
  AFK63_14560 [lpxA] activates KDO2-lipid A.

Genes
  AFK63_10750: sensor protein PhoQ [K07637; EC 2.7.13.3]
  AFK63_10745: transcriptional regulator [K07660]
  AFK63_19435: phosphoethanolamine transferase [K12975; EC 2.7.8.42]
  AFK63_12940: Lipid A palmitoyltransferase PagP [K12973; EC 2.3.1.251]
  AFK63_16415: sensor protein BasS/PmrB [K07643; EC 2.7.13.3]
  AFK63_16410: XRE family transcriptional regulator [K07771]
  AFK63_09555: hydrolase [K03760; EC 2.7.8.43]
  AFK63_07710: peptide ABC transporter substrate-binding protein [K19226]
  AFK63_07705: peptide ABC transporter permease [K19227]
  AFK63_07700: peptide ABC transporter permease [K19228]
  AFK63_07695: peptide ABC transporter ATP-binding protein [K19229]
  AFK63_07690: peptide ABC transporter ATP-binding protein [K19230]
  AFK63_14490: copper homeostasis protein [K06079]
  cpxA (AFK63_19050): two-component sensor protein [K07640; EC 2.7.13.3]
  AFK63_19055: transcriptional regulator [K07662]
  AFK63_01170: N-acetylmuramoyl-L-alanine amidase [K01448; EC 3.5.1.28]
  amiC (AFK63_02610): N-acetylmuramoyl-L-alanine amidase [K01448; EC 3.5.1.28]
  AFK63_04000: N-acetylmuramoyl-L-alanine amidase [K01448; EC 3.5.1.28]
  AFK63_09910: peptigoglycan-binding protein LysM [K19236]
  AFK63_10820: peptigoglycan-binding protein LysM [K19236]
  AFK63_12090: L,D-transpeptidase [K19236]
  AFK63_14645: serine endoprotease [K04771; EC 3.4.21.107]
  AFK63_18670: protein disulfide isomerase [K03673; EC 1.8.4.15]
  AFK63_00225: peptidylprolyl isomerase [K03767; EC 5.2.1.8]
  AFK63_08645: transcriptional regulator [K13632]
  AFK63_06540: hemolysin D [K03585]
  AFK63_13355: multidrug transporter [K03585]
  AFK63_06545: ACR/RND family transmembrane transporter [K18138]
  AFK63_13360: multidrug transporter [K18138]
  AFK63_02010: hypothetical protein [K12340]
  AFK63_14560: UDP-N-acetylglucosamine acyltransferase [K00677; EC 2.3.1.129]
